Urate degradation in Glycomyces albidus

Class: Purine metabolism. Proteins placed by automatic annotation (unreviewed entries).

Sub-pathway: (S)-allantoin from urate
Step 1 of 3: factor independent urate hydroxylase (EC 1.7.3.3). Genes: pucL (GFD30_07465, A0A6L5G6X8)
  urate + O2 + H2O = 5-hydroxyisourate + H2O2 [RHEA:21368]
